Organism: Homo sapiens

Predicted complexes listed under this subunit:
[this subunit], NOLC1, PLEKHA2 [hu.MAP3]
[this subunit], NOLC1, FAM9A, DENND2D [hu.MAP2]
[this subunit], TERF2, SLX4, MUS81 [CFinder, Compleat]
PPT1, [this subunit], NPTX1, NIT2, SIX4 [Havugimana2012]
HTATSF1, CDK11B, [this subunit], SAP30BP, CDK11A [hu.MAP2]
C1orf226, AHCYL1, NOS1AP, PIP4K2A, PIP4K2B, [this subunit], GRM3, PLCD3, PNISR [hu.MAP3]
AHCYL1, NOS1AP, PIP4K2A, AFF3, UBE2H, PIP4K2B, [this subunit], GRM3, MEX3C, MEX3B, PLCD3, PIP4K2C, PNISR, LENG8, DIP2C [hu.MAP3]
C1orf226, AHCYL1, NOS1AP, PIP4K2A, AFF3, PIP4K2B, [this subunit], GRM3, MEX3C, MEX3B, PLCD3, PIP4K2C, PNISR, LENG8, DIP2C [hu.MAP3]

Subunit: TCOF1